UMP biosynthesis via salvage pathway in Pseudoclavibacter helvolus

Class: Pyrimidine metabolism. Proteins placed by automatic annotation (unreviewed entries).

Sub-pathway: UMP from uracil
Step 1 of 1: uracil phosphoribosyltransferase (EC 2.4.2.9). Genes: upp (FHX72_003404, A0A7W4YGF3)
  UMP + diphosphate = 5-phospho-alpha-D-ribose 1-diphosphate + uracil [RHEA:13017]
